Organism: Jiangella alkaliphila. Proteins placed by automatic annotation (unreviewed entries).

Sub-pathway: ppGpp from GTP
Step 1 of 2: GTP diphosphokinase (EC 2.7.6.5). Genes: SAMN04488563_4420 (A0A1H2KX25)
  GTP + ATP = guanosine 3'-diphosphate 5'-triphosphate + AMP [RHEA:22088]

Pathway: ppGpp biosynthesis (purine metabolism) in Jiangella alkaliphila.
